GMP biosynthesis in Vagococcus fessus

Class: Purine metabolism. Proteins placed by automatic annotation (unreviewed entries).

Sub-pathway: GMP from XMP (L-Gln route)
Step 1 of 1: GMP synthase (glutamine-hydrolyzing) (EC 6.3.5.2). Genes: guaA (CBF31_07220, A0A430A8W3)
  XMP + L-glutamine + ATP + H2O = GMP + L-glutamate + AMP + diphosphate + 2 H(+) [RHEA:11680]
